Cell wall organisation > hemicellulose > heteromannan > modification and degradation > endo-beta-1,4-mannanase
Physcomitrium patens, MapMan bin assignment (PLAZA 5.0)

Identifier: 21.2.3.2.2
Parent bin: Cell wall organisation > hemicellulose > heteromannan > modification and degradation

Genes assigned to this bin (8):
LOC112284135, LOC112283371, LOC112274238, LOC112281069, LOC112283376, LOC112282288, LOC112282025, LOC112290441
